# LOC104239124 targets (part 2 of 2)

Organism: Nicotiana sylvestris
Source: PlantRegMap

Genes with the motif in their promoter, continued:
LOC104236854 LOC104232714 LOC104244187 LOC104243174 LOC104245593 LOC104216110 LOC104225737 LOC104221178 LOC104231781 LOC104236991 LOC104233843 LOC104215994 LOC104230805 LOC104215993 LOC104233299 LOC104233218 LOC104227174 LOC104214571 LOC104233695 LOC104247725 LOC104237066 LOC104238187 LOC104232245 LOC104243774 LOC104230749
LOC104224995 LOC104232622 LOC104223959 LOC104214311 LOC104211607 LOC104212606 LOC104215375 LOC104236776 LOC104227153 rrn16 LOC104244061 LOC104221948 LOC104249209 LOC104217191 LOC104216271 LOC104243405 LOC104220224 LOC104215303 LOC104231444 LOC104218248 LOC104247950 LOC104226624 LOC104249515 LOC104221101 LOC104244247
LOC104227384 LOC104223901 LOC104225480 LOC104249285 LOC104217065 LOC104217638 LOC104240408 LOC104229214 LOC104220305 LOC104244963 LOC104237586 LOC104233745 LOC104222756 LOC104227084 LOC104239779 LOC104210797 LOC104242612 LOC104230028 LOC104225069 LOC104236238 LOC104230657 LOC104216451 LOC104246048 LOC104212250 LOC104213136
LOC104249568 LOC104229219 LOC104246956 LOC104242302 LOC104249655 LOC104238054 LOC104234500 LOC104242822 LOC104211949 LOC104219917 LOC104228030 LOC104214605 LOC104225208 LOC104213477 LOC104234009 LOC104239491 LOC104244612 LOC104216331 LOC104212451 LOC104210578 LOC104218743 LOC104249976 LOC104227812 LOC104218863 LOC104231574
LOC104238500 LOC104249277 LOC104250040 LOC104216058 LOC104217363 TRNAG-UCC LOC104233590 LOC104245193 LOC104230703 LOC104212140 LOC104229181 LOC104225184 LOC104229950 LOC104218685 LOC104238747 LOC104221893 LOC104241230 LOC104242857 LOC104221228 LOC104245682 LOC104237878 LOC104215071 LOC104237093 LOC104244637 LOC104246192
LOC104230672 LOC104234807 LOC104233732 LOC104247291 LOC104245083 LOC104220453 LOC104215649 LOC104244458 LOC104225626 LOC104246948 LOC104234468 LOC104241223 LOC104250192 LOC104231295 LOC104228108 LOC104217165 LOC104220760 LOC104240899 LOC104214666 LOC104212730 LOC104250160 LOC104221624 LOC104233513 LOC104236151 LOC104211436
LOC104250037 LOC104246652 LOC104229789 LOC104216806 LOC104239166 LOC104221911 LOC104227034 LOC104221914 LOC104223631 LOC104231495 LOC104228282 LOC104217589 LOC104217910 LOC104228733 LOC104242551 LOC104216429 LOC104237587 LOC104214375 LOC104216205 LOC104227249 LOC104225558 LOC104215192 LOC104233872 LOC104235227 LOC104248385
LOC104226275 LOC104241720 LOC104220784 LOC104239947 LOC104243377 LOC104246166 LOC104237680 LOC104220986 LOC104232505 LOC104242015 LOC104213050 LOC104226541 LOC104231534 LOC104221613 LOC104215291 LOC104226044 LOC104236675 LOC104212199 LOC104248966 LOC104210460 LOC104212299 LOC104215326 LOC104230789 LOC104246750 LOC104222607
LOC104227028 LOC104210843 LOC104229614 LOC104241609 LOC104232708 LOC104237319 LOC104225523 LOC104228263 LOC104237272 LOC104223392 LOC104221803 LOC104222403 LOC104234123 LOC104248372 LOC104243406 LOC104210618 LOC104244184 LOC104238295 LOC104221760 LOC104232142 LOC104237487 LOC104238680 LOC104242235 LOC104219513 LOC104248657
LOC104244032 LOC104216674 LOC104238086 LOC104233976 LOC104241905 LOC104219904 LOC104222755 LOC104215172 LOC104224205 LOC104229831 LOC104222967 LOC104245413 LOC104223370 TRNAA-AGC LOC104244482 LOC104227601 LOC104227403 LOC104221200 LOC104246226 LOC104236545 LOC104234951 LOC104244286 LOC104220445 LOC104212138 LOC104237747
LOC104233401 LOC104241914 LOC104236008 LOC104246985 LOC104211608 LOC104211805 LOC104228859 LOC104238420 LOC104238782 LOC104232377 LOC104223440 LOC104229907 LOC104245112 LOC104228445 psbC LOC104241764 LOC104239680 LOC104249985 LOC104215362 LOC104228337 LOC104245408 LOC104246935 LOC104235013 LOC104241524 LOC104228635
LOC104213965 LOC104233282 LOC104227294 LOC104240680 LOC104244998 LOC104235647 LOC104249717 LOC104221028 LOC104241198 LOC104236583 LOC104210520 LOC104235020 LOC104217059 LOC104232752 LOC104219502 LOC104241225 LOC104246645 LOC104236759 LOC104210631 LOC104216410 LOC104240816 LOC104213402 LOC104231239 LOC104237666 LOC104235974
LOC104229410 LOC104238989 LOC104232760 LOC104231374 LOC104218169 LOC104249356 LOC104229980 LOC104211525 LOC104219300 LOC104234259 LOC104240616 LOC104237412 LOC104226427 LOC104219501 LOC104218767 LOC104223691 LOC104221791 LOC104242365 LOC104212041 LOC104240129 LOC104238541 LOC104243235 LOC104234176 LOC104224363 LOC104214205
LOC104244771 LOC104247485 LOC104227222 LOC104238637 LOC104211300 LOC104230907 LOC104245663 LOC104247902 LOC104233080 LOC104249090 LOC104211009 LOC104245176 LOC104243483 LOC104224515 LOC104235110 LOC104221119 LOC104212432 LOC104244050 LOC104213212 LOC104237078 LOC104219378 LOC104249354 LOC104250103 LOC104249787 LOC104228666
LOC104246797 LOC104222767 LOC104227119 LOC104226742 LOC104230924 LOC104249450 LOC104227488 LOC104241530 LOC104249648 LOC104228017 LOC104248942 LOC104245169 LOC104226475 LOC104226448 LOC104236479 LOC104232632 LOC104228211 LOC104216073 LOC104217186 LOC104239256 LOC104226060 LOC104212216 LOC104218572 LOC104210951 LOC104213194
LOC104243396 LOC104248983 LOC104211617 LOC104235557 LOC104219007 LOC104245796 LOC104249524 LOC104219163 LOC104235041 LOC104240309 LOC104248285 LOC104244782 LOC104228831 LOC104235931 LOC104243844 LOC104232623 LOC104225995 LOC104242068 LOC104246514 TRNAG-GCC LOC104231923 LOC104225502 LOC104224283 LOC104238336 LOC104224514
LOC104247416 LOC104214878 LOC104234498 LOC104210374 LOC104233015 LOC104222639 LOC104224579 LOC104244779 LOC104229037 LOC104238112 LOC104236231 LOC104244477 TRNAM-CAU LOC104231797 LOC104218427 LOC104224101 LOC104210062 LOC104238964 LOC104210575 LOC104230910 LOC104236160 LOC104237772 LOC104226090 LOC104224103 LOC104217058
LOC104223549 LOC104246885 LOC104219123 LOC104212489 LOC104223455 LOC104210830 LOC104218525 LOC104240628 LOC104218029 LOC104210630 LOC104210511 LOC104245097 LOC104223776 LOC104233253 LOC104234410 LOC104246015 LOC104238041 LOC104239534 LOC104211566 LOC104212753 LOC104246423 LOC104241590 LOC104248132 LOC104248133 LOC104238916
LOC104239001 LOC104237735 LOC104231285 LOC104247856 LOC104213533 LOC104238008 LOC104214217 LOC104231954 LOC104240464 LOC104221043 LOC104247961 LOC104244374 LOC104238332 LOC104235869 LOC104238976 LOC104235033 LOC104232190 LOC104221237 LOC104230156 LOC104245153 LOC104225214 LOC104241667 LOC104225644 LOC104238832 LOC104241974
LOC104239410 LOC104226577 LOC104215273 LOC104210603 LOC104236974 LOC104245659 LOC104227278 LOC104224333 LOC104214603 LOC104246547 LOC104218547 LOC104210879 LOC104241386 LOC104217074 LOC104245186 LOC104233987 TRNAN-GUU LOC104214689 LOC104217201 LOC104221349 LOC104214959 LOC104219023 LOC104241760 LOC104224550 LOC104212582
LOC104213278 LOC104240738 LOC104250048 LOC104228236 LOC104229838 LOC104236871 LOC104212409 LOC104246207 LOC104226611 LOC104215102 LOC104228997 LOC104240980 LOC104230392 LOC104246107 LOC104247109 LOC104246978 LOC104247256 LOC104238351 LOC104249201 LOC104223032 LOC104244476 LOC104237216 LOC104229495 LOC104248105 LOC104248475
LOC104222653 LOC104235711 LOC104249680 LOC104222522 LOC104220553 LOC104239387 LOC104220119 LOC104232055 LOC104247899 LOC104226535 LOC104243791 LOC104236424 LOC104227105 LOC104229532 LOC104229851 LOC104244830 LOC104225978 LOC104216240 LOC104240417 LOC104228611 trnH TRNAT-UGU LOC104248050 LOC104245265 LOC104213183
LOC104248179 LOC104244856 LOC104217853 LOC104215454 LOC104223067 LOC104229568 LOC104237571 LOC104234973 LOC104241719 LOC104242098 LOC104212443 LOC104242395 LOC104234556 LOC104231182 LOC104227843 LOC104213832 LOC104234752 LOC104229356 LOC104221242 LOC104214175 LOC104239538 LOC104250068 LOC104220400 LOC104215148 LOC104232713
LOC104224558 LOC104243423 LOC104250044 LOC104227095 LOC104222460 LOC104237381 LOC104235055 LOC104215365 LOC104244109 LOC104241272 LOC104231372 LOC104224126 TRNAI-UAU LOC104220824 LOC104214050 LOC104210691 LOC104247732 LOC104239598 LOC104240944 LOC104218302 LOC104244649 LOC104212425 LOC104227940 LOC104229991 LOC104216024
LOC104247782 LOC104212358 LOC104225009 LOC104231313 LOC104238358 LOC104237916 LOC104226971 LOC104219409 LOC104234103 LOC104241023 LOC104247632 LOC104210217 LOC104234087 LOC104211081 LOC104240106 LOC104225185 LOC104212016 LOC104233329 LOC104218394 LOC104212648 LOC104238205 LOC104227377 LOC104214153 LOC104226199 LOC104236032
LOC104230300 LOC104224264 LOC104243543 LOC104237808 LOC104219851 LOC104237523 LOC104230317 LOC104224475 LOC104226058 LOC104211438 LOC104242901 LOC104227261 LOC104211015 LOC104223840 LOC104236868 LOC104232986 LOC104247976 LOC104226954 LOC104247076 LOC104222152 LOC104234795 LOC104241749 LOC104233258 LOC104239606 LOC104249612
LOC104226076 LOC104239733 LOC104230947 LOC104231232 LOC104236818 LOC104244524 LOC104217193 LOC104215798 LOC104245675 LOC104236181 LOC104237359 LOC104221757 LOC104223614 LOC104245976 LOC104243638 LOC104236179 LOC104244675 LOC104248426 LOC104230083 LOC104233043 LOC104227054 LOC104244033 LOC104210328 LOC104233450 LOC104242335
LOC104248215 LOC104248858 LOC104237946 LOC104213081 LOC104244611 LOC104239755 LOC104249634 LOC104236902 LOC104241072 LOC104228328 LOC104223978 LOC104239348 LOC104214853 LOC104224148 LOC104218898 LOC104242255 LOC104243367 LOC104246801 LOC104230713 LOC104212967 LOC104226092 LOC104242905 LOC104241385 LOC104210823 LOC104221906
LOC104215271 LOC104231486 LOC104245442 LOC104220081 LOC104217767 LOC104210439 LOC104220188 LOC104218147 LOC104213950 LOC104223431 LOC104247151 LOC104238914 LOC104237353 LOC104248122 LOC104220251 LOC104242713 LOC104249770 LOC104227352 LOC104234486 LOC104241239 LOC104228840 LOC104237158 LOC104226900 LOC104234011 LOC104210444
LOC104219366 LOC104228189 LOC104219590 LOC104217492 LOC104246365 LOC104235714 LOC104243416 LOC104232785 LOC104232467 LOC104218117 LOC104231830 LOC104220181 LOC104235728 LOC104218647 LOC104210013 LOC104210475 LOC104232961 LOC104227378 LOC104244568 LOC104243689 LOC104240302 LOC104229620 LOC104239158 LOC104234721 LOC104240615
LOC104231407 LOC104229463 LOC104248001 LOC104225797 LOC104209970 LOC104247145 LOC104216821 LOC104240141 LOC104243130 LOC104222679 LOC104233793 LOC104239254 LOC104226588 LOC104230257 LOC104234421 LOC104245515 LOC104242268 LOC104233782 LOC104216764 LOC104216727 LOC104217976 LOC104231589 LOC104215939 LOC104232173 LOC104241350
LOC104225526 LOC104232445 LOC104215565 LOC104238560 LOC104233503 LOC104234402 LOC104230377 LOC104219544 LOC104228452 LOC104233349 LOC104225642 LOC104228671 LOC104244328 LOC104216127 LOC104245964 LOC104224292 LOC104249321 LOC104218554 LOC104218003 LOC104219900 LOC104232083 LOC104245691 LOC104229981 LOC104210123 LOC104240438
LOC104229867 LOC104240748 LOC104228187 LOC104212937 LOC104212728 LOC104239120 LOC104215910 LOC104224922 LOC104226908 LOC104211919 LOC104213272 LOC104215323 LOC104222907 LOC104211901 LOC104243279 LOC104215126 LOC104239803 LOC104227165 LOC104238771 LOC104239795 LOC104215407 LOC104233405 LOC104232362 LOC104248176 LOC104210810
LOC104234023 LOC104224802 LOC104237777 LOC104225579 LOC104231056 LOC104225482 LOC104246099 LOC104235361 LOC104222450 LOC104223773 LOC104214762 LOC104223195 LOC104214931 LOC104217315 LOC104242238 LOC104225546 LOC104214598 LOC104222037 LOC104226704 LOC104210885 LOC104250158 LOC104231198 LOC104233575 LOC104238598 LOC104218075
LOC104214262 LOC104226211 LOC104240837 LOC104240397 LOC104247289 LOC104249180 LOC104210735 LOC104225930 LOC104247053 LOC104210899 LOC104215482 LOC104247908 LOC104228243 LOC104239352 LOC104218883 LOC104214165 LOC104231017 LOC104242287 LOC104232966 LOC104210673 LOC104221739 LOC104213446 LOC104233959 LOC104221502 LOC104216235
LOC104219595 LOC104218603 LOC104226671 LOC104222190 LOC104241266 LOC104244929 LOC104235288 LOC104228164 LOC104231091 LOC104247123 LOC104218737 LOC104239507 LOC104248427 LOC104227109 LOC104212448 LOC104217867 LOC104228858 LOC104247479 LOC104249234 LOC104232435 LOC104233413 LOC104234487 LOC104229131 LOC104247425 LOC104220805
LOC104250132 LOC104249089 LOC104217997 LOC104212541 LOC104241427 LOC104235411 LOC104246933 LOC104229539 LOC104229099 LOC104243601 LOC104212330 LOC104244642 LOC104236873 LOC104239140 LOC104235321 LOC104218462 LOC104226665 LOC104219977 LOC104225652 LOC104249897 LOC104232659 LOC104238066 LOC104237738 LOC104226384 LOC104245060
LOC104225630 LOC104238116 LOC104248876 LOC104236368 LOC104214216 LOC104218200 LOC104244472 LOC104226644 LOC104215170 LOC104215737 LOC104246137 LOC104213878 LOC104239305 LOC104247111 LOC104235296 LOC104237626 LOC104213697 LOC104233497 LOC104249536 LOC104246783 LOC104236829 LOC104219068 LOC104224468 LOC104240790 LOC104248301
LOC104231816 LOC104233159 LOC104229203 LOC104246683 LOC104231144 LOC104249237 LOC104248198 LOC104228005 LOC104245337 LOC104248041 LOC104245633 LOC104234461 LOC104232764 LOC104235174 LOC104227183 LOC104222056 LOC104214097 LOC104240614 LOC104235760 LOC104214937 LOC104244872 LOC104225418 LOC104214480 LOC104241086 LOC104228913
LOC104223407 LOC104230267 LOC104222260 LOC104219323 LOC104243760 LOC104213279 LOC104220391 LOC104231898 LOC104234634 LOC104213436 LOC104212565 LOC104241788 LOC104245303 LOC104225764 LOC104240799 LOC104240424 LOC104214367 LOC104243049 LOC104233633 LOC104227909 LOC104210891 LOC104239970 LOC104226424 LOC104221635 LOC104247834
LOC104230362 LOC104225991 LOC104237633 LOC104237945 LOC104220948 LOC104210757 LOC104230919 LOC104211899 LOC104223624 LOC104243837 LOC104237837 LOC104247929 LOC104214508 LOC104233240 LOC104230050 LOC104233602 LOC104241274 LOC104242037 LOC104241394 LOC104245549 LOC104244773 LOC104225001 LOC104221408 LOC104217299 LOC104242412
LOC104239845 LOC104218254 LOC104223176 LOC104233949 LOC104213093 LOC104225989 LOC104215409 LOC104222536 LOC104248547 LOC104224772 LOC104210582 LOC104235626 LOC104217701 LOC104247331 LOC104241055 LOC104243527 LOC104229507 LOC104224516 TRNAP-UGG LOC104242734 LOC104219674 LOC104224204 LOC104222099 LOC104215655 LOC104236507
LOC104224001 LOC104229093 LOC104240855 LOC104247609 LOC104246424 LOC104213647 LOC104246530 LOC104238388 LOC104221569 LOC104232589 LOC104232911 LOC104213471 LOC104235614 LOC104234044 LOC104224074 LOC104233089 LOC104249510 LOC104242211 LOC104241650 LOC104244817 LOC104222692 LOC104231274 LOC104237553 LOC104231932 LOC104249344
LOC104213777 LOC104227193 LOC104240830 LOC104210157 LOC104216221 LOC104219222 LOC104220817 LOC104239868 LOC104245506 LOC104241044 LOC104247974 LOC104237910 LOC104213378 LOC104226926 LOC104213070 LOC104213409 LOC104229261 LOC104211475 LOC104235609 LOC104211372 LOC104244673 LOC104226009 LOC104243997 LOC104222193 LOC104242109
LOC104220855 LOC104225981 LOC104243262 LOC104236859 LOC104221452 LOC104220521 LOC104220936 LOC104212023 LOC104223271 LOC104249014 LOC104213532 LOC104216078 LOC104212940 LOC104226125 LOC104237439 LOC104238696 LOC104225139 LOC104238392 LOC104222015 LOC104227970 LOC104220469 LOC104211469 LOC104243321 LOC104229509 LOC104228072
LOC104237016 LOC104210783 LOC104218207 LOC104213466 LOC104233138 LOC104219284 LOC104210824 LOC104217297 LOC104230626 LOC104228957 LOC104214139 LOC104211035 LOC104231175 LOC104243622 LOC104218397 LOC104235393 LOC104244645 LOC104211823 LOC104239556 LOC104224091 LOC104218419 LOC104214144 LOC104247398 LOC104229556 LOC104214498
LOC104233306 LOC104242680 LOC104241185 LOC104241346 LOC104211277 LOC104237110 LOC104214614 LOC104228886 LOC104243787 LOC104211859 LOC104243628 LOC104225490 LOC104235797 LOC104215984 LOC104215877 LOC104219999 LOC104248719 LOC104235394 LOC104237014 LOC104234956 LOC104239907 LOC104223677 LOC104244145 LOC104228752 LOC104244315
LOC104235973 LOC104223175 LOC104230493 LOC104219228 LOC104227447 LOC104237714 LOC104238251 LOC104215381 LOC104212667 LOC104222900 LOC104231753 LOC104244465 LOC104221982 LOC104248082 LOC104225778 TRNAS-AGA LOC104238485 LOC104216346 LOC104233741 LOC104215606 LOC104214301 LOC104242275 LOC104214869 LOC104242036 LOC104236298
LOC104231488 LOC104242278 LOC104218237 LOC104239840 LOC104215549 LOC104218850 LOC104240028 LOC104228539 LOC104238942 LOC104247720 LOC104242113 LOC104246064 LOC104235600 LOC104236803 LOC104248212 LOC104217281 LOC104248520 LOC104235727 LOC104224679 LOC104219091 LOC104246504 LOC104215162 LOC104226850 LOC104222031 LOC104250126
LOC104214748 LOC104220650 LOC104241209 LOC104235565 LOC104220661 LOC104240018 LOC104236131 LOC104216049 LOC104236119 LOC104231079 LOC104232240 LOC104229400 LOC104223595 LOC104218214 LOC104218470 LOC104241138 LOC104225318 LOC104224835 LOC104245309 LOC104214092 LOC104243031 LOC104237349 LOC104227907 LOC104210812 LOC104228604
LOC104222475 LOC104236295 LOC104245924 rrn23 LOC104211084 LOC104215345 LOC104229003 LOC104239299 LOC104213808 LOC104230142 LOC104249161 LOC104236389 LOC104212196 LOC104215211 LOC104222765 LOC104230430 LOC104222497 LOC104226678 LOC104238141 LOC104233676 LOC104213605 LOC104232707 LOC104234038 LOC104231310 LOC104226213
LOC104210453 LOC104247264 LOC104248088 LOC104247794 LOC104242374 LOC104240744 LOC104210883 LOC104228767 LOC104226163 LOC104222119 LOC104226444 LOC104244267 LOC104214299 LOC104242828 LOC104228813 LOC104210069 LOC104218657 LOC104234726 LOC104221545 LOC104247669 LOC104245747 LOC104248733 LOC104238234 LOC104232492 LOC104244067
LOC104245561 LOC104243523 LOC104239777 LOC104248345 LOC104236580 LOC104246144 LOC104225292 LOC104235425 LOC104247465 LOC104224933 LOC104239673 LOC104223212 LOC104218998 LOC104210216 LOC104221449 LOC104223334 LOC104247816 LOC104231658 LOC104223073 LOC104213659 LOC104224403 LOC104243859 LOC104249531 LOC104239684 LOC104220017
LOC104223977 LOC104240859 LOC104219399 LOC104221346 LOC104231956 LOC104214691 LOC104221246 LOC104213311 LOC104242492 LOC104216433 LOC104250013 LOC104212320 LOC104246944 LOC104230461 LOC104248284 LOC104223513 LOC104245674 LOC104235548 LOC104219309 LOC104242023 LOC104224847 LOC104249588 LOC104215750 TRNAA-UGC LOC104224135
LOC104232568 LOC104249827 LOC104218537 LOC104246453 LOC104235862 LOC104250016 LOC104211315 LOC104228481 LOC104221846 LOC104229171 LOC104229720 LOC104239306 LOC104238729 LOC104245295 LOC104248045 LOC104243780 LOC104243715 LOC104239264 LOC104227185 LOC104228074 LOC104213598 LOC104228927 LOC104217104 LOC104216212 LOC104220707
LOC104228895 LOC104218620 LOC104239404 LOC104214161 LOC104249537 LOC104215240 LOC104212125 LOC104236180 LOC104249788 LOC104227609 rps2 LOC104211740 LOC104245793 LOC104228035 LOC104229151 LOC104241367 LOC104221741 LOC104225612 LOC104223186 LOC104218544 LOC104213738 LOC104238562 LOC104215263 LOC104221032 LOC104211536
LOC104221366 LOC104238585 LOC104218122 LOC104225544 LOC104247589 LOC104224035 LOC104219602 LOC104234944 LOC104225218 LOC104238340 LOC104245571 LOC104236835 LOC104246042 LOC104238309 LOC104236397 LOC104236730 LOC104230946 LOC104230482 LOC104212579 LOC104233331 LOC104244732 LOC104249785 LOC104210017 LOC104234931 LOC104232885
LOC104246403 LOC104222615 LOC104234626 LOC104223027 LOC104226904 LOC104249042 LOC104236593 LOC104220956 LOC104239950 LOC104233560 LOC104211954 LOC104248022 psaC LOC104234003 LOC104238523 LOC104214836 LOC104224186 LOC104249073 LOC104213601 LOC104225817 LOC104227840 LOC104244728 LOC104211710 LOC104232122 LOC104231147
LOC104229484 LOC104216754 LOC104247988 LOC104214629 LOC104233077 LOC104213316 LOC104243472 LOC104247119 LOC104227926 LOC104241799 LOC104214516 LOC104242077 LOC104238241 LOC104224372 LOC104221321 LOC104217835 LOC104217871 LOC104234283 LOC104232692 LOC104238911 LOC104243096 LOC104218313 LOC104229237 LOC104222861 LOC104236951
LOC104244802 LOC104242187 LOC104223464 LOC104220054 LOC104221114 LOC104217557 LOC104247402 LOC104242456 LOC104215890 LOC104228524 LOC104242614 LOC104232072 LOC104236620 LOC104226096 LOC104214488 LOC104229898 LOC104225670 LOC104215243 LOC104248977 LOC104240502 LOC104234420 LOC104235886 LOC104237632 LOC104231724 LOC104229841
LOC104225918 LOC104232823 TRNAV-AAC LOC104240733 LOC104214005 NisyCp085 LOC104218989 LOC104249173 LOC104216561 LOC104224575 LOC104219351 LOC104216376 LOC104245205 LOC104221519 LOC104223534 LOC104235804 LOC104235247 LOC104230898 LOC104242649 LOC104241217 LOC104243353 LOC104222657 LOC104227670 LOC104217858 LOC104217793
LOC104215247 LOC104245583 LOC104240747 LOC104222955 LOC104249498 LOC104212956 LOC104226633 LOC104226935 LOC104242067 LOC104241001 LOC104222971 LOC104221955 LOC104216997 LOC104231114
